Thiamine metabolism - Luteolibacter ambystomatis
KEGG pathway lamb00730
Organism: Luteolibacter ambystomatis (Prokaryotes > Bacteria > Verrucomicrobiota > Luteolibacter)
Genes are placed on KEGG's reference pathway by orthology. The organism may not use every step.
Class: Metabolism > Metabolism of cofactors and vitamins

Thiamine biosynthesis, prokaryotes, AIR (+ DXP/tyrosine) => TMP/TPP (module M00127, partly present)
(1) Sulfur-carrier protein => Adenylyl-[sulfur-carrier protein]. Reaction R07459. No gene is listed for this step.
(2) Adenylyl-[sulfur-carrier protein] => Thiocarboxy-[sulfur-carrier protein]. Reaction R07461. No gene is listed for this step.
(3) New starting compound: L-Tyrosine => Iminoglycine. L-Tyrosine + S-Adenosyl-L-methionine + Reduced acceptor <=> Iminoglycine + 4-Cresol + 5'-Deoxyadenosine + L-Methionine + Acceptor (R10246, EC 4.1.99.19). Catalysed by 2-iminoacetate synthase: thiH (KBB96_20800).
(4) 1-Deoxy-D-xylulose 5-phosphate + Iminoglycine + Thiocarboxy-[sulfur-carrier protein] => 2-[(2R,5Z)-2-Carboxy-4-methylthiazol-5(2H)-ylidene]ethyl phosphate. 1-Deoxy-D-xylulose 5-phosphate + Iminoglycine + Thiocarboxy-[sulfur-carrier protein] <=> 2-[(2R,5Z)-2-Carboxy-4-methylthiazol-5(2H)-ylidene]ethyl phosphate + Sulfur-carrier protein + 2 H2O (R10247, EC 2.8.1.10). Catalysed by thiazole synthase: KBB96_01300.
(5) 2-[(2R,5Z)-2-Carboxy-4-methylthiazol-5(2H)-ylidene]ethyl phosphate => 2-(2-Carboxy-4-methylthiazol-5-yl)ethyl phosphate. Reaction R09977. No gene is listed for this step.
(6) New starting compound: Aminoimidazole ribotide => 4-Amino-2-methyl-5-(phosphooxymethyl)pyrimidine. Aminoimidazole ribotide + S-Adenosyl-L-methionine <=> 4-Amino-2-methyl-5-(phosphooxymethyl)pyrimidine + 5'-Deoxyadenosine + L-Methionine + Formate + CO (R03472, EC 4.1.99.17). Catalysed by phosphomethylpyrimidine synthase: thiC (KBB96_04520).
(7) 4-Amino-2-methyl-5-(phosphooxymethyl)pyrimidine => 4-Amino-5-hydroxymethyl-2-methylpyrimidine diphosphate. ATP + 4-Amino-2-methyl-5-(phosphooxymethyl)pyrimidine <=> ADP + 4-Amino-5-hydroxymethyl-2-methylpyrimidine diphosphate (R04509, EC 2.7.4.7). Catalysed by hydroxymethylpyrimidine/phosphomethylpyrimidine kinase: thiD (KBB96_11630).
(8) 4-Amino-5-hydroxymethyl-2-methylpyrimidine diphosphate + 2-(2-Carboxy-4-methylthiazol-5-yl)ethyl phosphate => Thiamin monophosphate. 4-Amino-5-hydroxymethyl-2-methylpyrimidine diphosphate + 2-(2-Carboxy-4-methylthiazol-5-yl)ethyl phosphate <=> Thiamin monophosphate + Diphosphate + CO2 (R10712, EC 2.5.1.3). Catalysed by thiamine-phosphate pyrophosphorylase: thiE (KBB96_18840).
(9) Thiamin monophosphate => Thiamin diphosphate. ATP + Thiamin monophosphate <=> ADP + Thiamin diphosphate (R00617, EC 2.7.4.16). Catalysed by thiamine-monophosphate kinase: KBB96_17150.

Thiamine salvage pathway, HMP/HET => TMP (module M00899, partly present)
(1) 5-(2-Hydroxyethyl)-4-methylthiazole => 4-Methyl-5-(2-phosphooxyethyl)thiazole. Reaction R04448. No gene is listed for this step.
(2) New starting compound: 4-Amino-5-hydroxymethyl-2-methylpyrimidine => 4-Amino-2-methyl-5-(phosphooxymethyl)pyrimidine. ATP + 4-Amino-5-hydroxymethyl-2-methylpyrimidine <=> ADP + 4-Amino-2-methyl-5-(phosphooxymethyl)pyrimidine (R03471, EC 2.7.1.49). Catalysed by hydroxymethylpyrimidine/phosphomethylpyrimidine kinase: thiD.
(3) 4-Amino-2-methyl-5-(phosphooxymethyl)pyrimidine => 4-Amino-5-hydroxymethyl-2-methylpyrimidine diphosphate. Reaction R04509 (thiD), as in step 7 of module M00127.
(4) 4-Amino-5-hydroxymethyl-2-methylpyrimidine diphosphate + 4-Methyl-5-(2-phosphooxyethyl)thiazole => Thiamin monophosphate. 4-Amino-5-hydroxymethyl-2-methylpyrimidine diphosphate + 4-Methyl-5-(2-phosphooxyethyl)thiazole <=> Diphosphate + Thiamin monophosphate (R03223, EC 2.5.1.3). Catalysed by thiamine-phosphate pyrophosphorylase: thiE.

Further reactions
Thiamin monophosphate => Thiamine. Thiamin monophosphate + H2O <=> Thiamine + Orthophosphate (R02135, EC 3.1.3.100). Catalysed by ribosome biogenesis GTPase / thiamine phosphate phosphatase: rsgA (KBB96_16150).
Thiamin diphosphate => Thiamin monophosphate. Thiamin diphosphate + H2O <=> Thiamin monophosphate + Orthophosphate (R00615, EC 3.6.1.-). Catalysed by ribosome biogenesis GTPase / thiamine phosphate phosphatase: rsgA.
Thiamin diphosphate => Thiamin triphosphate. Thiamin diphosphate + ADP <=> Thiamin triphosphate + AMP (R11319, EC 2.7.4.3). Catalysed by adenylate kinase: KBB96_04640, KBB96_19785.
D-Glyceraldehyde 3-phosphate + Pyruvate => 1-Deoxy-D-xylulose 5-phosphate. Pyruvate + D-Glyceraldehyde 3-phosphate <=> 1-Deoxy-D-xylulose 5-phosphate + CO2 (R05636, EC 2.2.1.7). Catalysed by 1-deoxy-D-xylulose-5-phosphate synthase: KBB96_13805.
[Enzyme]-cysteine + L-Cysteine => [Enzyme]-S-sulfanylcysteine. [Enzyme]-cysteine + L-Cysteine <=> [Enzyme]-S-sulfanylcysteine + L-Alanine (R07460, EC 2.8.1.7). Catalysed by cysteine desulfurase: KBB96_14455.
